Glutathione metabolism in Hymenobacter fodinae

Class: Sulfur metabolism. Proteins placed by automatic annotation (unreviewed entries).

Member: gamma-glutamyltransferase (EC 2.3.2.2); glutathione gamma-glutamate hydrolase (EC 3.4.19.13). Genes: ggt (EU556_06835, A0A4Z0PE41)
  an N-terminal (5-L-glutamyl)-[peptide] + an alpha-amino acid = 5-L-glutamyl amino acid + an N-terminal L-alpha-aminoacyl-[peptide] [RHEA:23904]
  an S-substituted glutathione + H2O = an S-substituted L-cysteinylglycine + L-glutamate [RHEA:59468]
  glutathione + H2O = L-cysteinylglycine + L-glutamate [RHEA:28807]
